Organism: Panicum hallii
Source: MapMan bin assignment (PLAZA 5.0)

Genes assigned to this bin (2):
- Pahal.3G150900
- Pahal.5G413400

MapMan bin: Chromatin organisation > DNA methylation > RNA-directed DNA methylation (RdDM) pathway > siRNA-integrating factor (AGO)
Identifier: 12.5.1.13
Parent bin: Chromatin organisation > DNA methylation > RNA-directed DNA methylation (RdDM) pathway
